A KEGG organism pathway
Organism: Hymenobacter volaticus (Prokaryotes > Bacteria > Bacteroidota > Hymenobacter)
Genes are placed on KEGG's reference pathway by orthology. The organism may not use every step.

Interactions and regulation (reference wiring, genes placed by orthology):
Key: -> activation, -| inhibition, => induced expression, =| repressed expression, --- binding, -+- dissociation, ..> indirect effect, -/- lost interaction, ... state change.
Orthophosphate is linked to MUN86_18805 [phoR] (relation type not given)
MUN86_18805 [phoR] -> MUN86_18800 [phoB1] (phosphorylation)
MUN86_18800 [phoB1] => MUN86_16365 [phoD]/MUN86_27285 [phoD]
Potassium cation -> MUN86_00740 [kdpD]
MUN86_09460 [cheA] -> MUN86_09450 [cheY]; MUN86_09455 [cheB] group (MUN86_09455 [cheB], MUN86_13530 [cheB], MUN86_20345 [cheB], MUN86_13525 [cheBR]) (phosphorylation)
MUN86_18935 [ssrB] => MUN86_18935 [ssrB]

Genes:
MUN86_18805: HAMP domain-containing histidine kinase [K07636; EC 2.7.13.3]
MUN86_18800: response regulator transcription factor [K07658]
MUN86_16365: alkaline phosphatase family protein [K01113; EC 3.1.3.1]
MUN86_27285: alkaline phosphatase D family protein [K01113; EC 3.1.3.1]
MUN86_03255: serine protease [K04771; EC 3.4.21.107]
MUN86_03950: efflux RND transporter periplasmic adaptor subunit [K07799]
MUN86_00740: sensor protein KdpD [K07646; EC 2.7.13.3]
kdpA (MUN86_00720): potassium-transporting ATPase subunit KdpA [K01546]
kdpB (MUN86_00725): potassium-transporting ATPase subunit KdpB [K01547; EC 7.2.2.6]
kdpC (MUN86_00730): potassium-transporting ATPase subunit KdpC [K01548]
MUN86_17045: COX15/CtaA family protein [K02259; EC 1.17.99.9]
dnaA (MUN86_17420): chromosomal replication initiator protein DnaA [K02313]
MUN86_16475: M15 family metallopeptidase [K08641; EC 3.4.13.22]
MUN86_12580: glutamine synthetase III [K01915; EC 6.3.1.2]
MUN86_10055: sigma 54-interacting transcriptional regulator [K13599]
MUN86_09325: acetyl-CoA C-acyltransferase [K00626; EC 2.3.1.9]
MUN86_13390: cation:dicarboxylase symporter family transporter [K11103]
rpoN (MUN86_21315): RNA polymerase factor sigma-54 [K03092]
MUN86_13525: PAS domain-containing protein [K13924; EC 2.1.1.80, 3.1.1.61]
MUN86_09460: chemotaxis protein CheA [K03407; EC 2.7.13.3]
MUN86_09450: response regulator [K03413]
MUN86_09455: CheB methylesterase domain-containing protein [K03412; EC 3.1.1.61, 3.5.1.44]
MUN86_13530: chemotaxis protein CheB [K03412; EC 3.1.1.61, 3.5.1.44]
MUN86_20345: chemotaxis protein CheB [K03412; EC 3.1.1.61, 3.5.1.44]
MUN86_28985: GAF domain-containing protein [K11354; EC 2.7.13.3]
MUN86_14025: response regulator [K11443]
MUN86_18935: response regulator transcription factor [K14979]
MUN86_23360: c-type cytochrome [K08738]
MUN86_04175: cytochrome ubiquinol oxidase subunit I [K00425; EC 7.1.1.7]
MUN86_04180: cytochrome d ubiquinol oxidase subunit II [K00426; EC 7.1.1.7]
MUN86_05450: TolC family protein [K12340]
MUN86_11940: TolC family protein [K12340]
MUN86_24080: TolC family protein [K12340]
MUN86_00375: polysaccharide biosynthesis/export family protein [K01991]
MUN86_00370: polysaccharide biosynthesis tyrosine autokinase [K16692; EC 2.7.10.3]
MUN86_19905: polysaccharide biosynthesis tyrosine autokinase [K16692; EC 2.7.10.3]
MUN86_24310: pectinesterase family protein [K01051; EC 3.1.1.11]
MUN86_24315: pectinesterase family protein [K01051; EC 3.1.1.11]
MUN86_16370: cellulase family glycosylhydrolase [K01179; EC 3.2.1.4]
MUN86_25780: glycoside hydrolase family 5 protein [K01179; EC 3.2.1.4]
MUN86_05915: RNA polymerase sigma-70 factor [K23514]
MUN86_23645: RNA polymerase sigma-70 factor [K23514]
MUN86_29420: RNA polymerase sigma-70 factor [K23514]
MUN86_29685: RNA polymerase sigma-70 factor [K23514]
MUN86_30095: RNA polymerase sigma-70 factor [K23514]

Compounds on the reference map, across all species:
Oxygen; Orthophosphate; L-Glutamate; D-Glucose; Manganese; Oxaloacetate; Zinc cation; Succinate; L-Aspartate; L-Glutamine; Copper; Nitrite; D-Glucose 6-phosphate; Fumarate; (S)-Malate; Citrate; Acetoacetate; CO; Potassium cation; Nitrate; Hydrogen; Nickel; Magnesium cation; Ubiquinone; Nitric oxide; L-Noradrenaline; Nitrogen; L-Adrenaline; Menaquinone; L-Fucose; Trimethylamine N-oxide; Bacitracin; Tetrathionate; (3R)-3-Hydroxydodecanoyl-[acyl-carrier protein]; 2-Demethylmenaquinone; Fe-enterobactin; Vancomycin; Lead; Polymyxin B; N-(3-(S)-Hydroxybutyryl)homoserine lactone; 3-Hydroxy-palmitic acid methyl ester; Ramoplanin A2; Colistin sulfate; Fe3+; AI-2; 3',5'-Cyclic diGMP; CAI-1; 12-Methyltetradecanoic acid; cis-11-Methyl-2-dodecenoic acid; AIP-1; CSP; AIP-2; AIP-3; AIP-4; AgrD1 peptide

This pathway is Two-component system - Hymenobacter volaticus.
KEGG pathway hvl02020
Class: Environmental Information Processing > Signal transduction

Two-component signal transduction systems enable bacteria to sense, respond, and adapt to changes in their environment or in their intracellular state. Each two-component system consists of a sensor protein-histidine kinase (HK) and a response regulator (RR). In the prototypical two-component pathway, the sensor HK phosphorylates its own conserved His residue in response to a signal(s) in the environment. Subsequently, the phosphoryl group of HK is transferred onto a specific Asp residue on the RR. The activated RR can then effect changes in cellular physiology, often by regulating gene expression. Two-component pathways thus often enable cells to sense and respond to stimuli by inducing changes in transcription.

Related pathways:
Oxidative phosphorylation; Peptidoglycan biosynthesis; Nitrogen metabolism; Bacterial chemotaxis; Flagellar assembly; Bacterial secretion system
